Amino acid metabolism > amino acid degradation > branched-chain amino acids > valine
Zea mays, MapMan bin assignment (MapMan store resource 537)

Identifier: 4.6.7.6
Parent bin: Amino acid metabolism > amino acid degradation > branched-chain amino acids
Child terms with annotated genes: Amino acid metabolism > amino acid degradation > branched-chain amino acids > valine > 3-hydroxyisobutyrate dehydrogenase (HDH) (1); Amino acid metabolism > amino acid degradation > branched-chain amino acids > valine > methylmalonate-semialdehyde dehydrogenase (MMSD) (1)

Amino acid metabolism > amino acid degradation > branched-chain amino acids > valine > 3-hydroxyisobutyrate dehydrogenase (HDH) (1):
- LOC100283587 (3-hydroxyisobutyrate dehydrogenase)

Amino acid metabolism > amino acid degradation > branched-chain amino acids > valine > methylmalonate-semialdehyde dehydrogenase (MMSD) (1):
- LOC100274311 (uncharacterized LOC100274311)
